Organism: Calamus simplicifolius
Source: MapMan bin assignment (PLAZA 5.0)

Genes assigned to this bin (1):
- CALSI_Maker00020208

MapMan bin: Coenzyme metabolism > chlorophyll metabolism > chlorophyll biosynthesis > chlorophyll synthase (CHLG)
Identifier: 7.13.1.5
Parent bin: Coenzyme metabolism > chlorophyll metabolism > chlorophyll biosynthesis
